Organism: Cenchrus purpureus
Source: MapMan bin assignment (PLAZA 5.0)

Genes assigned to this bin (11):
GWHGAORA061246, GWHGAORA052273, GWHGAORA059846, GWHGAORA024478, GWHGAORA024510, GWHGAORA025772, GWHGAORA059879, GWHGAORA062299, GWHGAORA018270, GWHGAORA022308, GWHGAORA025730

MapMan bin: Cell wall organisation > cutin and suberin > cuticular lipid formation > alkane-forming pathway > CER1-CER3 alkane-forming complex > aldehyde decarbonylase component CER1
Identifier: 21.9.1.7.1.1
Parent bin: Cell wall organisation > cutin and suberin > cuticular lipid formation > alkane-forming pathway > CER1-CER3 alkane-forming complex
